# Lysine degradation - Haematobacter massiliensis
KEGG pathway hml00310
Organism: Haematobacter massiliensis (Prokaryotes > Bacteria > Alphaproteobacteria > Haematobacter)
Projected from a reference pathway through KEGG orthologs, so not all of it need apply to this organism.
Class: Metabolism > Amino acid metabolism

## Lysine degradation, bacteria, L-lysine => glutarate => succinate/acetyl-CoA (module M00957, partly present)
(1) L-Lysine => 5-Aminopentanamide. L-Lysine + Oxygen <=> 5-Aminopentanamide + CO2 + H2O (R00449, EC 1.13.12.2). Catalysed by lysine 2-monooxygenase: HmaOT1_17940.
(2) 5-Aminopentanamide => 5-Aminopentanoate. Reaction R02273. No gene is listed for this step.
(3) 5-Aminopentanoate <=> 5-Oxopentanoate. Reaction R02274. No gene is listed for this step.
(4) 5-Oxopentanoate <=> Glutarate. 5-Oxopentanoate + NAD+ + H2O <=> Glutarate + NADH + H+ (R02401, EC 1.2.1.20). Catalysed by succinate-semialdehyde dehydrogenase / glutarate-semialdehyde dehydrogenase: HmaOT1_14485, HmaOT1_16950, HmaOT1_13420.
(5) Glutarate + 2-Oxoglutarate => (S)-2-Hydroxyglutarate + Succinate. Reaction R12216. No gene is listed for this step.
(6) (S)-2-Hydroxyglutarate => 2-Oxoglutarate. Reaction R12217. No gene is listed for this step.
(7) From the product of step 4: Glutarate => Glutaryl-CoA. Glutarate + Succinyl-CoA <=> Glutaryl-CoA + Succinate (R13035, EC 2.8.3.-). Catalysed by glutaryl-CoA transferase: HmaOT1_05630.
(8) Glutaryl-CoA => Crotonoyl-CoA. Glutaryl-CoA + Electron-transferring flavoprotein <=> Crotonoyl-CoA + Reduced electron-transferring flavoprotein + CO2 (R02488, EC 1.3.8.6). Catalysed by glutaryl-CoA dehydrogenase: HmaOT1_05625.
(9) Crotonoyl-CoA => (S)-3-Hydroxybutanoyl-CoA. (S)-3-Hydroxybutanoyl-CoA <=> Crotonoyl-CoA + H2O (R03026, EC 4.2.1.17). Catalysed by 3-hydroxyacyl-CoA dehydrogenase / enoyl-CoA hydratase / 3-hydroxybutyryl-CoA epimerase: HmaOT1_03430, HmaOT1_05840, HmaOT1_14920.
(10) (S)-3-Hydroxybutanoyl-CoA <=> Acetoacetyl-CoA. (S)-3-Hydroxybutanoyl-CoA + NAD+ <=> Acetoacetyl-CoA + NADH + H+ (R01975, EC 1.1.1.35). Catalysed by 3-hydroxyacyl-CoA dehydrogenase / enoyl-CoA hydratase / 3-hydroxybutyryl-CoA epimerase: HmaOT1_03430, HmaOT1_05840, HmaOT1_14920.
(11) Acetoacetyl-CoA => Acetyl-CoA. 2 Acetyl-CoA <=> CoA + Acetoacetyl-CoA (R00238, EC 2.3.1.9). Catalysed by acetyl-CoA C-acetyltransferase: HmaOT1_16120, HmaOT1_06095, HmaOT1_03435, HmaOT1_12215, HmaOT1_11660, HmaOT1_05835, HmaOT1_18720, HmaOT1_14915, HmaOT1_16825, HmaOT1_17805.

## Further reactions
  Delta1-Piperideine-2-carboxylate => L-Pipecolate. L-Pipecolate + NADP+ <=> Delta1-Piperideine-2-carboxylate + NADPH + H+ (R02203, EC 1.5.1.21). Catalysed by delta1-piperideine-2-carboxylate reductase: HmaOT1_15355.
  [Dihydrolipoyllysine-residue succinyltransferase] S-glutaryldihydrolipoyllysine => Glutaryl-CoA. Glutaryl-CoA + Enzyme N6-(dihydrolipoyl)lysine <=> CoA + [Dihydrolipoyllysine-residue succinyltransferase] S-glutaryldihydrolipoyllysine (R02571, EC 2.3.1.61). Catalysed by 2-oxoglutarate dehydrogenase E2 component (dihydrolipoamide succinyltransferase): odhB (HmaOT1_03925).
  Enzyme N6-(dihydrolipoyl)lysine => Enzyme N6-(lipoyl)lysine. Enzyme N6-(dihydrolipoyl)lysine + NAD+ <=> Enzyme N6-(lipoyl)lysine + NADH + H+ (R07618, EC 1.8.1.4). Catalysed by dihydrolipoyl dehydrogenase: lpdA (HmaOT1_06810), lpdA (HmaOT1_03910), lpdA (HmaOT1_02910).
  L-Lysine <=> (3S)-3,6-Diaminohexanoate (R00461, EC 5.4.3.2). Catalysed by lysine 2,3-aminomutase: HmaOT1_09040.
  (S)-5-Amino-3-oxohexanoic acid => Acetoacetate + L-3-Aminobutyryl-CoA. (S)-5-Amino-3-oxohexanoic acid + Acetyl-CoA <=> L-3-Aminobutyryl-CoA + Acetoacetate (R10564, EC 2.3.1.247). Catalysed by 3-keto-5-aminohexanoate cleavage enzyme: HmaOT1_17455, HmaOT1_18410.
  D-Lysine <=> 6-Amino-2-oxohexanoate. D-Lysine + 2-Oxo acid <=> 6-Amino-2-oxohexanoate + D-Amino acid (R02851, EC 2.6.1.21). Catalysed by D-alanine transaminase: HmaOT1_09415.
  4-Trimethylammoniobutanal => 4-Trimethylammoniobutanoate. 4-Trimethylammoniobutanal + NAD+ + H2O <=> 4-Trimethylammoniobutanoate + NADH + H+ (R03283, EC 1.2.1.3). Catalysed by aldehyde dehydrogenase (NAD+): HmaOT1_07435, HmaOT1_09300.
